L-histidine biosynthesis in Paramicrobacterium humi

Class: Amino-acid biosynthesis. Proteins placed by automatic annotation (unreviewed entries).

Sub-pathway: L-histidine from 5-phospho-alpha-D-ribose 1-diphosphate
Step 1 of 9: ATP phosphoribosyltransferase (EC 2.4.2.17). Genes: hisG (SAMN04489806_2920, A0A1H4QUC5)
  1-(5-phospho-beta-D-ribosyl)-ATP + diphosphate = 5-phospho-alpha-D-ribose 1-diphosphate + ATP [RHEA:18473]
Step 2 of 9: phosphoribosyl-ATP diphosphatase (EC 3.6.1.31). Genes: hisE (SAMN04489806_2919, A0A1H4QUF9)
  1-(5-phospho-beta-D-ribosyl)-ATP + H2O = 1-(5-phospho-beta-D-ribosyl)-5'-AMP + diphosphate + H(+) [RHEA:22828]
Step 3 of 9: phosphoribosyl-AMP cyclohydrolase (EC 3.5.4.19); phosphoribosyl-ATP diphosphatase (EC 3.6.1.31). Genes: hisI (SAMN04489806_2922, A0A1H4QUU8)
  1-(5-phospho-beta-D-ribosyl)-5'-AMP + H2O = 1-(5-phospho-beta-D-ribosyl)-5-[(5-phospho-beta-D-ribosylamino)methylideneamino]imidazole-4-carboxamide [RHEA:20049]
  1-(5-phospho-beta-D-ribosyl)-ATP + H2O = 1-(5-phospho-beta-D-ribosyl)-5'-AMP + diphosphate + H(+) [RHEA:22828]
Step 4 of 9: 1-(5-phosphoribosyl)-5-[(5-phosphoribosylamino)methylideneamino]imidazole-4-carboxamide isomerase (EC 5.3.1.16). Genes: hisA (SAMN04489806_2613, A0A1H4PTX9)
  1-(5-phospho-beta-D-ribosyl)-5-[(5-phospho-beta-D-ribosylamino)methylideneamino]imidazole-4-carboxamide = 5-[(5-phospho-1-deoxy-D-ribulos-1-ylimino)methylamino]-1-(5-phospho-beta-D-ribosyl)imidazole-4-carboxamide [RHEA:15469]
Step 5 of 9: imidazole glycerol-phosphate synthase (EC 4.3.2.10). Genes: hisF (SAMN04489806_2921, A0A1H4QUH5)
  5-[(5-phospho-1-deoxy-D-ribulos-1-ylimino)methylamino]-1-(5-phospho-beta-D-ribosyl)imidazole-4-carboxamide + L-glutamine = D-erythro-1-(imidazol-4-yl)glycerol 3-phosphate + 5-amino-1-(5-phospho-beta-D-ribosyl)imidazole-4-carboxamide + L-glutamate + H(+) [RHEA:24793]
Step 5 of 9: imidazole glycerol-phosphate synthase (EC 4.3.2.10); glutaminase (EC 3.5.1.2). Genes: hisH (SAMN04489806_2612, A0A1H4PTH4)
  5-[(5-phospho-1-deoxy-D-ribulos-1-ylimino)methylamino]-1-(5-phospho-beta-D-ribosyl)imidazole-4-carboxamide + L-glutamine = D-erythro-1-(imidazol-4-yl)glycerol 3-phosphate + 5-amino-1-(5-phospho-beta-D-ribosyl)imidazole-4-carboxamide + L-glutamate + H(+) [RHEA:24793]
  L-glutamine + H2O = L-glutamate + NH4(+) [RHEA:15889]
Step 6 of 9: imidazoleglycerol-phosphate dehydratase (EC 4.2.1.19). Genes: hisB (SAMN04489806_2611, A0A1H4PTF0)
  D-erythro-1-(imidazol-4-yl)glycerol 3-phosphate = 3-(imidazol-4-yl)-2-oxopropyl phosphate + H2O [RHEA:11040]
Step 7 of 9: histidinol-phosphate transaminase (EC 2.6.1.9). Genes: hisC (SAMN04489806_2610, A0A1H4PT60)
  L-histidinol phosphate + 2-oxoglutarate = 3-(imidazol-4-yl)-2-oxopropyl phosphate + L-glutamate [RHEA:23744]
Step 9 of 9: histidinol dehydrogenase (EC 1.1.1.23). Genes: hisD (SAMN04489806_3042, A0A1H4RA46)
  L-histidinol + 2 NAD(+) + H2O = L-histidine + 2 NADH + 3 H(+) [RHEA:20641]
